Enterobactin biosynthesis in Pseudosulfitobacter pseudonitzschiae

Class: Siderophore biosynthesis. Proteins placed by automatic annotation (unreviewed entries).

Member. Genes: entD (SULPSESMR1_00175, A0A221JWE4)
  apo-[peptidyl-carrier protein] + CoA = holo-[peptidyl-carrier protein] + adenosine 3',5'-bisphosphate + H(+) [RHEA:46228]
  apo-[aryl-carrier protein] + CoA = holo-[aryl-carrier protein] + adenosine 3',5'-bisphosphate + H(+) [RHEA:48404]
